Gluconeogenesis in Chlorobium ferrooxidans DSM 13031

Class: Carbohydrate biosynthesis. Proteins placed by automatic annotation (unreviewed entries).

Member: phosphoenolpyruvate carboxykinase (GTP) (EC 4.1.1.32). Genes: pckG (CferDRAFT_0517, Q0YQM2)
  oxaloacetate + GTP = phosphoenolpyruvate + GDP + CO2 [RHEA:10388]
Member: triose-phosphate isomerase (EC 5.3.1.1). Genes: tpiA (CferDRAFT_1096, Q0YSA3)
  D-glyceraldehyde 3-phosphate = dihydroxyacetone phosphate [RHEA:18585]
